# Lipid metabolism > glycerolipid biosynthesis > triacylglycerol > acyl-CoA:diacylglycerol acyltransferase activities

Organism: Pisum sativum
Source: MapMan bin assignment (PLAZA 5.0)

Lipid metabolism > glycerolipid biosynthesis > triacylglycerol > acyl-CoA:diacylglycerol acyltransferase activities > acyl-CoA:diacylglycerol acyltransferase (DGAT1) (2):
Psat7g044040, Psat1g132200

Lipid metabolism > glycerolipid biosynthesis > triacylglycerol > acyl-CoA:diacylglycerol acyltransferase activities > acyl-CoA:diacylglycerol acyltransferase (DGAT2) (3):
Psat4g107360, Psat2g147200, Psat4g107440

Lipid metabolism > glycerolipid biosynthesis > triacylglycerol > acyl-CoA:diacylglycerol acyltransferase activities > cytosolic acyl-CoA:diacylglycerol acyltransferase (DGAT3) (1):
Psat0s1206g0160

Identifier: 5.2.3.1
Parent bin: Lipid metabolism > glycerolipid biosynthesis > triacylglycerol
Child terms with annotated genes: Lipid metabolism > glycerolipid biosynthesis > triacylglycerol > acyl-CoA:diacylglycerol acyltransferase activities > acyl-CoA:diacylglycerol acyltransferase (DGAT1) (2); Lipid metabolism > glycerolipid biosynthesis > triacylglycerol > acyl-CoA:diacylglycerol acyltransferase activities > acyl-CoA:diacylglycerol acyltransferase (DGAT2) (3); Lipid metabolism > glycerolipid biosynthesis > triacylglycerol > acyl-CoA:diacylglycerol acyltransferase activities > cytosolic acyl-CoA:diacylglycerol acyltransferase (DGAT3) (1)
